Fructose and mannose metabolism in Sphingosinicella microcystinivorans B9
Subsystem of AGORA2 Sphingosinicella microcystinivorans B9, a genome-scale metabolic model of Sphingosinicella microcystinivorans B9, version 2.01. It holds 4 reactions and 4 genes.

- ATP + D-Fructose => ADP + D-Fructose 6-phosphate + proton in the cytosol. Hexokinase (D-Fructose:ATP) (EC 2.7.1.1, 2.7.1.4), encoded by Sphingosinicella_microcystinivorans_B9__.RAST.CDS.643.
- D-Mannose 6-phosphate <=> D-Fructose 6-phosphate in the cytosol. Mannose-6-Phosphate Isomerase (EC 5.3.1.8), encoded by Sphingosinicella_microcystinivorans_B9__.RAST.CDS.3044.
- GDP + proton + D-Mannose 1-phosphate => GDP-alpha-D-mannose(2-) + hydrogenphosphate in the cytosol. Mannose-1-Phosphate Guanylyltransferase (GDP) (EC 2.7.7.22), encoded by Sphingosinicella_microcystinivorans_B9__.RAST.CDS.2930.
- D-Mannose 1-phosphate <=> D-Mannose 6-phosphate in the cytosol. Phosphomannomutase (EC 5.4.2.8), encoded by Sphingosinicella_microcystinivorans_B9__.RAST.CDS.1933.

Genes: Sphingosinicella_microcystinivorans_B9__.RAST.CDS.643, Sphingosinicella_microcystinivorans_B9__.RAST.CDS.2930, Sphingosinicella_microcystinivorans_B9__.RAST.CDS.3044, Sphingosinicella_microcystinivorans_B9__.RAST.CDS.1933